Protein neddylation in Metschnikowia bicuspidata

Class: Protein modification. Proteins placed by automatic annotation (unreviewed entries).

Other members. Genes: METBISCDRAFT_30788 (A0A4P9ZCJ4), METBISCDRAFT_31047 (A0A4P9ZEC6)
